Organism: Pan paniscus
Source: Rat Genome Database Pathway Ontology annotations
Evidence codes: ISO sequence orthology

Genes annotated directly: ISO from SMPDB (30):
ADRA1A, ATP1A1, ATP1A2, ATP1A3, ATP1A4, ATP1B1, ATP1B2, ATP1B3, ATP1B4, CACNA1A, CACNA2D2, CACNB1, CHRNA4, CHRNB2, DRD1, FXYD2, GRIN1, GRIN2A, GRIN3A, HTR1A, KCND2, KCNIP2, OPRM1, PCSK2, POMC,
SCN10A, SCN1B, SLC6A2, SLC6A3, SLC6A4

Pathway: hydromorphone pharmacodynamics pathway
The pathway of hydromorphone-target interaction and of the biochemical or physiological responses to drug. The drug is a mu-receptor agonist whose major effects are on the central nervous system and gastrointestinal tract. Genetic variations can cause differences in the response of the organism to the drug.
Identifier: PW:0002449
Parent terms: is a hydromorphone drug pathway
